RNA biosynthesis > RNA polymerase II-dependent transcription > transcription elongation > ELONGATOR transcription elongation complex
Arabidopsis thaliana, MapMan bin assignment (PLAZA 5.0)

Identifier: 15.3.5.2
Parent bin: RNA biosynthesis > RNA polymerase II-dependent transcription > transcription elongation
Child terms with annotated genes: RNA biosynthesis > RNA polymerase II-dependent transcription > transcription elongation > ELONGATOR transcription elongation complex > component ELP1 (1); RNA biosynthesis > RNA polymerase II-dependent transcription > transcription elongation > ELONGATOR transcription elongation complex > component ELP2 (1); RNA biosynthesis > RNA polymerase II-dependent transcription > transcription elongation > ELONGATOR transcription elongation complex > component ELP3 (1); RNA biosynthesis > RNA polymerase II-dependent transcription > transcription elongation > ELONGATOR transcription elongation complex > component ELP4 (1); RNA biosynthesis > RNA polymerase II-dependent transcription > transcription elongation > ELONGATOR transcription elongation complex > component ELP5 (1); RNA biosynthesis > RNA polymerase II-dependent transcription > transcription elongation > ELONGATOR transcription elongation complex > component ELP6 (1); RNA biosynthesis > RNA polymerase II-dependent transcription > transcription elongation > ELONGATOR transcription elongation complex > associated regulatory component DRL1 (1)

RNA biosynthesis > RNA polymerase II-dependent transcription > transcription elongation > ELONGATOR transcription elongation complex > component ELP1 (1):
- ABO1 (IKI3 family protein)

RNA biosynthesis > RNA polymerase II-dependent transcription > transcription elongation > ELONGATOR transcription elongation complex > component ELP2 (1):
ELP2

RNA biosynthesis > RNA polymerase II-dependent transcription > transcription elongation > ELONGATOR transcription elongation complex > component ELP3 (1):
- ELO3 (radical SAM domain-containing protein / GCN5-related N-acetyltransferase (GNAT) family protein)

RNA biosynthesis > RNA polymerase II-dependent transcription > transcription elongation > ELONGATOR transcription elongation complex > component ELP4 (1):
- ELO1 (Paxneb protein-like protein)

RNA biosynthesis > RNA polymerase II-dependent transcription > transcription elongation > ELONGATOR transcription elongation complex > component ELP5 (1):
AT2G18410

RNA biosynthesis > RNA polymerase II-dependent transcription > transcription elongation > ELONGATOR transcription elongation complex > component ELP6 (1):
ELP6

RNA biosynthesis > RNA polymerase II-dependent transcription > transcription elongation > ELONGATOR transcription elongation complex > associated regulatory component DRL1 (1):
- DRL1
